Organism: Zea mays
Source: PlantRegMap
Method: promoter motif matches that lie in conserved elements or pass the FunTFBS conservation filter

Targets with a functional binding site (FunTFBS) (21):
GRMZM2G056573, GRMZM2G055898, GRMZM2G062009, GRMZM2G080767, MIR319d, GRMZM2G061963, MIR399i, GRMZM2G044724, GRMZM2G079908, GRMZM2G059285, GRMZM2G000586, GRMZM2G014994, GRMZM2G033931, GRMZM2G041125, GRMZM5G860976, GRMZM2G320167, GRMZM2G407623, AC205122.4_FG008, GRMZM2G063909, GRMZM2G354851, GRMZM2G168020

Targets with a motif in a conserved element (79):
GRMZM5G865081 GRMZM2G406715 GRMZM2G440221 GRMZM2G704333 GRMZM2G393453 GRMZM2G058690 GRMZM2G414140 GRMZM2G422671 GRMZM2G032865 pco103560(319) GRMZM5G841101 GRMZM2G043724 GRMZM2G118462 GRMZM2G361501 GRMZM5G862540 GRMZM2G057623 GRMZM2G452142 GRMZM2G076841 GRMZM2G087635 GRMZM2G108865 GRMZM2G072488 GRMZM2G001713 GRMZM2G042173 GRMZM2G099467 PPR10
GRMZM2G330095 GRMZM2G090419 GRMZM5G891739 GRMZM2G138067 GRMZM2G330218 GRMZM2G306806 GRMZM2G139349 GRMZM2G166281 GRMZM2G110869 GRMZM5G845682 GRMZM5G873929 GRMZM2G156952 GRMZM2G040247 GRMZM2G173734 GRMZM5G807823 GRMZM2G551338 GRMZM2G151087 GRMZM2G173251 GRMZM2G456147 GRMZM2G082686 MIR399d GRMZM2G148624 GRMZM2G014788 GRMZM2G123277 GRMZM2G512616
GRMZM2G439448 GRMZM2G476685 GRMZM2G179351 GRMZM2G166661 GRMZM2G022768 GRMZM2G143998 GRMZM2G311822 GRMZM2G168791 GRMZM2G048904 GRMZM2G025302 GRMZM2G075320 GRMZM2G032628 GRMZM2G063276 GRMZM2G080565 GRMZM2G010095 GRMZM2G048294 GRMZM2G035636 GRMZM2G000973 GRMZM2G062524 GRMZM2G175140 GRMZM2G145300 GRMZM2G379577 GRMZM2G178958 GRMZM2G010823 GRMZM2G469593
AC216067.3_FG002 GRMZM2G142057 GRMZM2G061465 GRMZM2G070664

Regulon: GRMZM2G123909 targets
Family: GATA
